Sulfate assimilation in Eurystomus gularis

Class: Sulfur metabolism. Proteins placed by automatic annotation (unreviewed entries).

Other members. Genes: Papss2 (EURGUL_R01047, A0A7L4CZJ6), Papss1 (EURGUL_R06941, A0A7L4DSB2)
